Organism: Gallus gallus

Inferred computationally, by protein orthology, from the curated human pathway; names of forms and residue numbers follow that pathway's proteins.

Steps (the source gives no order; links and order are inferred where one step's product is used by another):

1. VKORC1 inhibitors binds VKORC1 dimer
Equation: VKORC1 dimer [endoplasmic reticulum membrane] + VKORC1 inhibitors [cytosol] → VKORC1 inhibitors:VKORC1 dimer [endoplasmic reticulum membrane]
Where:
  VKORC1 dimer = complex of 2 VKORC1
  VKORC1 inhibitors = any of dicumarol, phenindione, phenprocoumon, warfarin, acenocoumarol
  dicumarol = dicumarol [Guide to Pharmacology:6808]
  phenindione = phenindione [Guide to Pharmacology:6838]
  phenprocoumon = phenprocoumon [Guide to Pharmacology:6839]
  warfarin = warfarin [Guide to Pharmacology:6853]
  acenocoumarol = acenocoumarol [Guide to Pharmacology:9015]
  VKORC1 inhibitors:VKORC1 dimer = complex of VKORC1 dimer, VKORC1 inhibitors
Evidence (PubMed): 15743920, 12060134, 24455237, 23919835, 27941861, 646989, 4091996, 27918545, 22315269, 25639072, 3370190
Next: step 2

2. MK4 epoxide => MK4
Equation: 2 H+ + MK4 epoxide → MK4
Takes place in: endoplasmic reticulum lumen
Enzyme or catalyst: VKORC1 dimer [endoplasmic reticulum membrane], vitamin-K-epoxide reductase (warfarin-sensitive) activity (EC 1.17.4.4)
Inhibited by: VKORC1 inhibitors:VKORC1 dimer [endoplasmic reticulum membrane]
Where:
  MK4 epoxide = 2,3-epoxymenatetrenone
  MK4 = menaquinone-4
Evidence (PubMed): 14765194, 3932474, 14765176, 14765195

3. MK4 epoxide => MK4
Equation: 2 H+ + MK4 epoxide → MK4
Takes place in: endoplasmic reticulum lumen
Enzyme or catalyst: VKORC1L1 [endoplasmic reticulum membrane], vitamin-K-epoxide reductase (warfarin-sensitive) activity (EC 1.17.4.4)
Evidence (PubMed): 24532791, 23928358, 21367861

Members (2): VKORC1, VKORC1L1

Pathway: Metabolism of vitamin K
Reactome R-GGA-6806664; GO: vitamin K metabolic process (GO:0042373)

Parent pathway: Metabolism of fat-soluble vitamins

Evidence (PubMed): 24532791, 25753038, 24489112, 22516726, 23928358, 9845520, 24085302